L-valine degradation in Litorilituus lipolyticus

Class: Amino-acid degradation. Proteins placed by automatic annotation (unreviewed entries).

Member: 3-hydroxyisobutyrate dehydrogenase (EC 1.1.1.31). Genes: mmsB (EPA86_16780, A0A502KQT7)
  3-hydroxy-2-methylpropanoate + NAD(+) = 2-methyl-3-oxopropanoate + NADH + H(+) [RHEA:17681]
